Flagellar assembly - Thermotoga sp. RQ2
KEGG pathway trq02040
Organism: Thermotoga sp. RQ2 (Prokaryotes > Bacteria > Thermotogota > Thermotoga)
Genes are placed on KEGG's reference pathway by orthology. The organism may not use every step.
Class: Cellular Processes > Cell motility

[Genes]
- TRQ2_1463: flagellar hook-basal body complex subunit FliE [K02408]
- TRQ2_0727: flagellar M-ring protein FliF [K02409]
- TRQ2_0728: flagellar motor switch protein FliG [K02410]
- TRQ2_0730: flagellar protein export ATPase FliI [K02412; EC 7.4.2.8]
- TRQ2_0425: flagellar export protein FliJ [K02413]
- TRQ2_0251: flagellar basal body-associated protein FliL [K02415]
- TRQ2_0250: flagellar motor switch protein FliM [K02416]
- TRQ2_0249: CheC, inhibitor of MCP methylation / FliN fusion protein [K02417]
- TRQ2_0229: conserved hypothetical protein [K02418]
- TRQ2_0230: flagellar biosynthetic protein FliP [K02419]
- TRQ2_0231: flagellar biosynthetic protein FliQ [K02420]
- TRQ2_0017: flagellar biosynthetic protein FliR [K02421]
- TRQ2_0019: flagellar biosynthesis protein FlhA [K02400]
- TRQ2_0018: flagellar biosynthetic protein FlhB [K02401]
- TRQ2_1204: flagella basal body P-ring formation protein FlgA [K02386]
- TRQ2_1465: flagellar basal-body rod protein FlgB [K02387]
- TRQ2_1464: flagellar basal-body rod protein FlgC [K02388]
- TRQ2_0256: flagellar hook capping protein [K02389]
- TRQ2_0255: protein of unknown function DUF1078 domain protein [K02390]
- TRQ2_1206: protein of unknown function DUF1078 domain protein [K02391]
- TRQ2_1205: flagellar basal-body rod protein FlgG [K02392]
- TRQ2_1203: flagellar L-ring protein [K02393]
- TRQ2_1202: flagellar P-ring protein [K02394]
- TRQ2_0294: Mannosyl-glycoprotein endo-beta-N-acetylglucosamidase [K02395]
- TRQ2_0864: flagellar hook-associated protein FlgK [K02396]
- TRQ2_0865: flagellar hook-associated protein 3 [K02397]
- TRQ2_0168: flagellin domain protein [K02406]
- TRQ2_0816: flagellin domain protein [K02406]
- TRQ2_1693: flagellar hook-associated 2 domain protein [K02407]
- TRQ2_1640: flagellar protein FliS [K02422]
- TRQ2_0253: MotA/TolQ/ExbB proton channel [K02556]
- TRQ2_0252: OmpA/MotB domain protein [K02557]
- TRQ2_0862: anti-sigma-28 factor, FlgM [K02398]
- TRQ2_1343: RNA polymerase, sigma 70 subunit, RpoD family [K03086]
- TRQ2_0025: RNA polymerase, sigma 28 subunit, FliA/WhiG [K02405]
